CTP biosynthesis via de novo pathway in Actinomycetospora corticicola

Class: Pyrimidine metabolism. Proteins placed by automatic annotation (unreviewed entries).

Sub-pathway: UDP from UMP (UMPK route)
Step 1 of 1: UMP kinase (EC 2.7.4.22). Genes: pyrH (BJ983_002653, A0A7Y9DW61)
  UMP + ATP = UDP + ADP [RHEA:24400]

Sub-pathway: CTP from UDP
Step 2 of 2: CTP synthase (glutamine hydrolyzing) (EC 6.3.4.2). Genes: pyrG (BJ983_001849, A0A7Y9DV46)
  UTP + L-glutamine + ATP + H2O = CTP + L-glutamate + ADP + phosphate + 2 H(+) [RHEA:26426]
  L-glutamine + H2O = L-glutamate + NH4(+) [RHEA:15889]
  UTP + NH4(+) + ATP = CTP + ADP + phosphate + 2 H(+) [RHEA:16597]
